Pathway: Alcoholic liver disease - Artibeus jamaicensis (Jamaican fruit-eating bat)
KEGG pathway ajm04936
Organism: Artibeus jamaicensis (Jamaican fruit-eating bat) (Eukaryotes > Animals > Mammals > Chiroptera)
Derived from the reference map by orthology, which does not show that the pathway is active here.
Class: Human Diseases > Endocrine and metabolic disease

## Interactions and regulation (reference wiring, genes placed by orthology)
- Key: -> activation, -| inhibition, => induced expression, =| repressed expression, --- binding, -+- dissociation, ..> indirect effect, -/- lost interaction, ... state change.
- C2 -> C3
- C3 -> C3AR1
- C3AR1 -> NFKB1/RELA (indirect effect)
- NFKB1/RELA -/- NFKBIA
- NFKB1/RELA => TNF; IL1B/119045049 [IL1B]; IL6; IL12A/IL12B; CXCL8/119052819 [IL8]
- C4A -> C3
- C5 -> C5AR1
- C5AR1 -> NFKB1/RELA (indirect effect)
- CD14/119040610 [CD14] -> TLR4
- TLR4 -> the complex of MYD88 + TIRAP
- Ethanol -> C1QA/C1QB/C1QC
- Ethanol -> IL17A (indirect effect)
- IL17A -> the complex of IL17RA + IL17RC
- the complex of IL17RA + IL17RC -> NFKBIA (indirect effect)
- the complex of LY96 + TLR4 -> TICAM1
- TICAM1 -> the complex of TRAF3 + TRAF6
- MYD88 -> the complex of IRAK1 + IRAK4
- the complex of IRAK1 + IRAK4 -> TRAF6
- TRAF6 -> the complex of MAP3K7 + TAB1 + TAB2
- the complex of MAP3K7 + TAB1 + TAB2 -> CHUK/IKBKB/IKBKG (phosphorylation)
- CHUK/IKBKB/IKBKG phosphorylates NFKBIA
- TRAF3 -> the complex of TBK1 + IKBKE
- the complex of TBK1 + IKBKE -> IRF3 (phosphorylation)
- IRF3 => 119045866 [IFNA] group (119045866 [IFNA], 119045867 [IFNA], 119049818 [IFNA], 119056303 [IFNA], 119058844 [IFNA], 128626047 [IFNA]); IFNB1
- NFKB1/RELA => 119052818 [CXCL1_2_3] group (119052818 [CXCL1_2_3], 119059310 [CXCL1_2_3], 128625894 [CXCL1_2_3], 128625895 [CXCL1_2_3])
- FASLG -> FAS
- FAS -> FADD
- FADD -> CASP8
- CASP8 -> CASP3
- TNF -> TNFRSF1A
- TNFRSF1A -> the complex of FADD + TRADD; the complex of RIPK1 + TRADD
- TNFRSF1A -> SREBF1 (indirect effect)
- the complex of FADD + TRADD -> CASP8
- the complex of RIPK1 + TRADD -> the complex of MAP3K7 + TAB3 + TAB2
- the complex of MAP3K7 + TAB3 + TAB2 -> CHUK/IKBKB/IKBKG (phosphorylation)
- SREBF1 -> SREBF1 (indirect effect)
- SREBF1 => FASN; ACACA; SCD5/SCD; LPIN2/LPIN1/LPIN3
- TRA2B/TRA2A -> LPIN2/LPIN1/LPIN3
- LPIN2/LPIN1/LPIN3 -> the complex of PPARA + PPARGC1A
- LPIN2/LPIN1/LPIN3 -| SREBF1
- the complex of PPARA + PPARGC1A => CPT1A; ACADVL; ACADM; ACOX3/ACOX1/119059070 [ACOX1_3]; FABP1
- ADIPOQ -> ADIPOR2/ADIPOR1
- ADIPOR2/ADIPOR1 -> Calcium cation (indirect effect)
- Calcium cation -> CAMKK2
- CAMKK2 -> PRKAA1 group (PRKAA1, PRKAA2, PRKAB2, PRKAB1, PRKAG2, PRKAG1, PRKAG3, 119037106 [PRKAA], 119041684 [PRKAA], 119061097 [PRKAA]) (phosphorylation)
- PRKAA1 group -> PPARGC1A; MLYCD (phosphorylation)
- PRKAA1 group -| ACACB; ACACA (phosphorylation)
- PRKAA1 group -> NAD+
- PRKAA1 group -| SREBF1 (indirect effect)
- NAD+ -> SIRT1
- Ethanol -| ADIPOR2/ADIPOR1; PRKAA1 group (indirect effect)
- Ethanol -> NOX4
- NOX4 -> Reactive oxygen species
- Reactive oxygen species -| AKT2/AKT3/AKT1
- Reactive oxygen species -> MAP3K5; MAP2K3/MAP2K6; MAP3K14
- MAP3K5 -> MAP2K4/MAP2K7/119061575 [MAP2K4]
- MAP2K4/MAP2K7/119061575 [MAP2K4] -> MAPK9/MAPK8/MAPK10 (phosphorylation)
- AKT2/AKT3/AKT1 -> CTNNB1 (phosphorylation)
- AKT2/AKT3/AKT1 -| GSK3B (phosphorylation)
- GSK3B -| CTNNB1 (phosphorylation)
- CTNNB1 -> TCF7 group (TCF7, TCF7L1, TCF7L2, LEF1)
- TCF7 group => CCND1
- MAP2K3/MAP2K6 -> MAPK14 group (MAPK14, MAPK13, MAPK12, MAPK11)
- MAP3K14 -> CHUK/IKBKB/IKBKG
- NFKBIA -/- RELA/NFKB1
- Acetaldehyde -| PRKAA1 group (indirect effect)
- Malonyl-CoA -| CPT1A/CPT1B/CPT1C
- Reactive oxygen species -| PRKAA1 group (indirect effect)

## Genes
- ADH5 (119046528): alcohol dehydrogenase class-3 [K00121; EC 1.1.1.284, 1.1.1.1]
- ALDH2 (119040455): aldehyde dehydrogenase, mitochondrial [K00128; EC 1.2.1.3]
- ALDH1B1 (119045915): aldehyde dehydrogenase X, mitochondrial [K00128; EC 1.2.1.3]
- ALDH16A1 (119046009): aldehyde dehydrogenase family 16 member A1 [K00128; EC 1.2.1.3]
- 119046193: aldehyde dehydrogenase family 2 member B7, mitochondrial-like [K00128; EC 1.2.1.3]
- 119053672: aldehyde dehydrogenase, mitochondrial-like [K00128; EC 1.2.1.3]
- 119054297: aldehyde dehydrogenase family 2 member B7, mitochondrial-like [K00128; EC 1.2.1.3]
- ALDH3A2 (119064287): aldehyde dehydrogenase family 3 member A2 [K00128; EC 1.2.1.3]
- ALDH9A1 (119065427): 4-trimethylaminobutyraldehyde dehydrogenase [K00149; EC 1.2.1.47, 1.2.1.3]
- ACOX3 (119035509): peroxisomal acyl-coenzyme A oxidase 3 isoform X1 [K00232; EC 1.3.3.6]
- ACOX1 (119058484): peroxisomal acyl-coenzyme A oxidase 1 isoform X1 [K00232; EC 1.3.3.6]
- 119059070: acyl-coenzyme A oxidase 4, peroxisomal-like [K00232; EC 1.3.3.6]
- ACADM (119040017): acyl-CoA dehydrogenase [K00249; EC 1.3.8.7]
- SCD5 (119053239): stearoyl-CoA desaturase (Delta-9 desaturase) [K00507; EC 1.14.19.1]
- SCD (119064547): stearoyl-CoA desaturase (Delta-9 desaturase) [K00507; EC 1.14.19.1]
- FASN (119058629): fatty acid synthase [K00665; EC 2.3.1.85]
- C2 (119053694): complement C2 [K01332; EC 3.4.21.43]
- MLYCD (119047088): malonyl-CoA decarboxylase, mitochondrial [K01578; EC 4.1.1.9]
- ACACB (119057414): acetyl-CoA carboxylase 2 isoform X1 [K01946; EC 6.4.1.2, 6.3.4.14, 2.1.3.15]
- CTNNB1 (119051448): catenin beta-1 [K02105]
- CASP3 (119036917): caspase-3 [K02187; EC 3.4.22.56]
- FADD (119041863): FAS-associated death domain protein [K02373]
- NFKB1 (119057921): nuclear factor NF-kappa-B p105 subunit isoform X1 [K02580]
- TCF7 (119037608): transcription factor 7 isoform X1 [K02620]
- RIPK1 (119051788): receptor-interacting serine/threonine-protein kinase 1 isoform X1 [K02861; EC 2.7.11.1]
- GSK3B (119059198): glycogen synthase kinase-3 beta isoform X1 [K03083; EC 2.7.11.26]
- TNF (119053704): tumor necrosis factor isoform X1 [K03156]
- TNFRSF1A (119060225): tumor necrosis factor receptor superfamily member 1A isoform X1 [K03158]
- TRADD (119061887): tumor necrosis factor receptor type 1-associated DEATH domain protein isoform X2 [K03171]
- TRAF3 (119037870): TNF receptor-associated factor 3 isoform X1 [K03174]
- TRAF6 (119036455): TNF receptor-associated factor 6 [K03175; EC 2.3.2.27]
- C1QA (119042177): complement C1q subcomponent subunit A [K03986]
- C1QB (119042178): complement C1q subcomponent subunit B [K03987]
- C1QC (128626680): complement C1q subcomponent subunit C [K03988]
- C4A (119053698): complement C4-A [K03989]
- C3 (119063704): complement C3 [K03990]
- C5 (119035937): complement C5 isoform X1 [K03994]
- C3AR1 (119065732): C3a anaphylatoxin chemotactic receptor [K04009]
- C5AR1 (119056650): C5a anaphylatoxin chemotactic receptor 1 [K04010]
- FASLG (119065454): tumor necrosis factor ligand superfamily member 6 [K04389]
- FAS (119057762): tumor necrosis factor receptor superfamily member 6 isoform X1 [K04390]
- 119040610: monocyte differentiation antigen CD14-like [K04391]
- CD14 (119051069): monocyte differentiation antigen CD14 [K04391]
- CASP8 (119065511): caspase-8 [K04398; EC 3.4.22.61]
- TAB1 (119060232): TGF-beta-activated kinase 1 and MAP3K7-binding protein 1 isoform X1 [K04403]
- TAB2 (119057909): TGF-beta-activated kinase 1 and MAP3K7-binding protein 2 isoform X1 [K04404]
- MAP3K5 (119052787): mitogen-activated protein kinase kinase kinase 5 isoform X1 [K04426; EC 2.7.11.25]
- MAP3K7 (119041421): mitogen-activated protein kinase kinase kinase 7 isoform X1 [K04427; EC 2.7.11.25]
- MAP2K4 (119057169): dual specificity mitogen-activated protein kinase kinase 4 isoform X1 [K04430; EC 2.7.12.2]
- 119061575: LOW QUALITY PROTEIN: dual specificity mitogen-activated protein kinase kinase 4-like [K04430; EC 2.7.12.2]
- MAP2K7 (119059334): dual specificity mitogen-activated protein kinase kinase 7 isoform X1 [K04431; EC 2.7.12.2]
- MAP2K3 (119062274): dual specificity mitogen-activated protein kinase kinase 3 [K04432; EC 2.7.12.2]
- MAP2K6 (119036284): dual specificity mitogen-activated protein kinase kinase 6 isoform X1 [K04433; EC 2.7.12.2]
- MAPK9 (119042614): mitogen-activated protein kinase 9 isoform X1 [K04440; EC 2.7.11.24]
- MAPK8 (119046845): mitogen-activated protein kinase 8 isoform X1 [K04440; EC 2.7.11.24]
- MAPK10 (119062834): mitogen-activated protein kinase 10 isoform X2 [K04440; EC 2.7.11.24]
- MAPK14 (119050071): mitogen-activated protein kinase 14 isoform X1 [K04441; EC 2.7.11.24]
- MAPK13 (119050081): mitogen-activated protein kinase 13 isoform X2 [K04441; EC 2.7.11.24]
- MAPK12 (119060490): mitogen-activated protein kinase 12 [K04441; EC 2.7.11.24]
- MAPK11 (119060539): mitogen-activated protein kinase 11 isoform X1 [K04441; EC 2.7.11.24]
- AKT2 (119040479): RAC-beta serine/threonine-protein kinase [K04456; EC 2.7.11.1]
- AKT3 (119053408): RAC-gamma serine/threonine-protein kinase [K04456; EC 2.7.11.1]
- AKT1 (119063115): RAC-alpha serine/threonine-protein kinase [K04456; EC 2.7.11.1]
- MAP3K14 (119061562): mitogen-activated protein kinase kinase kinase 14 [K04466; EC 2.7.11.25]
- CHUK (119064546): inhibitor of nuclear factor kappa-B kinase subunit alpha isoform X1 [K04467; EC 2.7.11.10]
- TCF7L1 (119059869): transcription factor 7-like 1 [K04490]
- TCF7L2 (119040094): transcription factor 7-like 2 isoform X1 [K04491]
- LEF1 (119061436): lymphoid enhancer-binding factor 1 isoform X1 [K04492]
- CCND1 (119041888): G1/S-specific cyclin-D1 [K04503]
- 119045049: interleukin-1 beta-like [K04519]
- IL1B (119065847): interleukin-1 beta [K04519]
- MYD88 (119051446): myeloid differentiation primary response protein MyD88 isoform X1 [K04729]
- IRAK1 (119053563): interleukin-1 receptor-associated kinase 1 [K04730; EC 2.7.11.1]
- IRAK4 (119061695): interleukin-1 receptor-associated kinase 4 isoform X1 [K04733; EC 2.7.11.1]
- NFKBIA (119062929): NF-kappa-B inhibitor alpha [K04734]
- RELA (119050282): transcription factor p65 [K04735]
- IL17RA (119044381): interleukin-17 receptor A isoform X1 [K05164]
- IL17RC (119041435): interleukin-17 receptor C isoform X1 [K05166]
- 119063156: lipopolysaccharide-binding protein [K05399]
- LBP (119063263): lipopolysaccharide-binding protein [K05399]
- LY96 (119053418): lymphocyte antigen 96 isoform X1 [K05400]
- TIRAP (119041089): toll/interleukin-1 receptor domain-containing adapter protein isoform X1 [K05403]
- IL6 (119042560): interleukin-6 isoform X1 [K05405]
- IL12A (128626235): interleukin-12 subunit alpha isoform X1 [K05406]
- TBK1 (119045546): serine/threonine-protein kinase TBK1 [K05410; EC 2.7.11.10]
- IRF3 (119045996): interferon regulatory factor 3 isoform X1 [K05411]
- 119045866: interferon alpha-7 [K05414]
- 119045867: interferon alpha-4 [K05414]
- 119049818: interferon alpha [K05414]
- 119056303: interferon alpha [K05414]
- 119058844: interferon alpha [K05414]
- 128626047: interferon alpha [K05414]
- IFNB1 (119055662): interferon beta [K05415]
- IL12B (119054378): interleukin-12 subunit beta [K05425]
- IL17A (119059740): interleukin-17A isoform X2 [K05489]
- 119052818: growth-regulated protein homolog isoform X1 [K05505]
- 119059310: growth-regulated protein homolog gamma-like [K05505]
- 128625894: growth-regulated protein homolog gamma-like [K05505]
- 128625895: growth-regulated protein homolog gamma-like [K05505]
- TICAM1 (119063741): TIR domain-containing adapter molecule 1 [K05842]
- SREBF1 (119062281): sterol regulatory element-binding protein 1 isoform X1 [K07197]
- 119037106: CBL-interacting protein kinase 10-like [K07198; EC 2.7.11.31]
- 119041684: serine/threonine protein kinase OSK1-like [K07198; EC 2.7.11.31]
- PRKAA1 (119044252): 5'-AMP-activated protein kinase catalytic subunit alpha-1 isoform X2 [K07198; EC 2.7.11.31]
- PRKAA2 (119051651): 5'-AMP-activated protein kinase catalytic subunit alpha-2 [K07198; EC 2.7.11.31]
- 119061097: CBL-interacting protein kinase 14-like [K07198; EC 2.7.11.31]
- PRKAB2 (119039770): 5'-AMP-activated protein kinase subunit beta-2 isoform X1 [K07199]
- PRKAB1 (119057456): 5'-AMP-activated protein kinase subunit beta-1 [K07199]
- PRKAG2 (119039259): 5'-AMP-activated protein kinase subunit gamma-2 isoform X1 [K07200]
- PRKAG1 (119042297): 5'-AMP-activated protein kinase subunit gamma-1 isoform X1 [K07200]
- PRKAG3 (119056888): LOW QUALITY PROTEIN: 5'-AMP-activated protein kinase subunit gamma-3 [K07200]
- FOXO1 (119037489): forkhead box protein O1 [K07201]
- PPARGC1A (119042545): peroxisome proliferator-activated receptor gamma coactivator 1-alpha isoform X1 [K07202]
- IKBKB (119047140): inhibitor of nuclear factor kappa-B kinase subunit beta isoform X1 [K07209; EC 2.7.11.10]
- IKBKG (119053789): NF-kappa-B essential modulator isoform X1 [K07210]
- IKBKE (119056820): inhibitor of nuclear factor kappa-B kinase subunit epsilon isoform X1 [K07211; EC 2.7.11.10]
- PPARA (119060206): peroxisome proliferator-activated receptor alpha [K07294]
- ADIPOQ (119039116): adiponectin [K07296]
- ADIPOR2 (119045187): adiponectin receptor [K07297]
- ADIPOR1 (119060740): adiponectin receptor [K07297]
- CAMKK2 (119048763): calcium/calmodulin-dependent protein kinase kinase 2 isoform X1 [K07359; EC 2.7.11.17]
- 119059516: cytochrome P450 2E1 [K07415; EC 1.14.14.-]
- FABP1 (119065972): fatty acid-binding protein 1, liver [K08750]
- CPT1A (119041805): carnitine O-palmitoyltransferase 1, liver isoform [K08765; EC 2.3.1.21]
- FOXO3 (119059362): forkhead box protein O3 [K09408]
- ACADVL (119037137): very long chain acyl-CoA dehydrogenase [K09479; EC 1.3.8.9]
- CXCL8 (119052814): interleukin-8 [K10030]
- 119052819: C-X-C motif chemokine 15-like [K10030]
- TLR4 (119056324): toll-like receptor 4 isoform X1 [K10160]
- ACACA (119062708): acetyl-CoA carboxylase 1 isoform X1 [K11262; EC 6.4.1.2, 6.3.4.14, 2.1.3.15]
- SIRT1 (119048700): NAD-dependent protein deacetylase sirtuin-1 isoform X1 [K11411; EC 2.3.1.286]
- TAB3 (119035636): TGF-beta-activated kinase 1 and MAP3K7-binding protein 3 [K12793]
- TRA2B (119038746): transformer-2 protein [K12897]
- TRA2A (119042550): transformer-2 protein [K12897]
- 119054086: alcohol dehydrogenase 1/7 [K13951; EC 1.1.1.1]
- ADH1C (128627587): alcohol dehydrogenase 1C isoform X1 [K13951; EC 1.1.1.1]
- ADH6 (119061895): alcohol dehydrogenase 6 [K13952; EC 1.1.1.1]
- ADH4 (119037837): LOW QUALITY PROTEIN: all-trans-retinol dehydrogenase [NAD(+)] ADH4 [K13980; EC 1.1.1.1]
- ALDH7A1 (119044019): alpha-aminoadipic semialdehyde dehydrogenase [K14085; EC 1.2.1.31, 1.2.1.8, 1.2.1.3]
- LPIN2 (119042373): phosphatidate phosphatase LPIN [K15728; EC 3.1.3.4]
- LPIN1 (119053962): phosphatidate phosphatase LPIN [K15728; EC 3.1.3.4]
- LPIN3 (119063296): phosphatidate phosphatase LPIN [K15728; EC 3.1.3.4]
- CPT1B (119060553): carnitine O-palmitoyltransferase 1, muscle isoform [K19523; EC 2.3.1.21]
- CPT1C (119045994): carnitine O-palmitoyltransferase 1, brain isoform [K19524; EC 2.3.1.21]
- NOX4 (119043581): NADPH oxidase 4 isoform X1 [K21423; EC 1.6.3.-]
